Pathway: Selenocompound metabolism - Scleropages formosus (Asian bonytongue)
KEGG pathway sfm00450
Organism: Scleropages formosus (Asian bonytongue) (Eukaryotes > Animals > Fishes > other Teleostei)
The steps and any description are KEGG's general ones. This genome's genes are matched to them by orthology.
Class: Metabolism > Metabolism of other amino acids

[Reactions]
* L-Selenocysteine => L-Alanine + Hydrogen selenide. L-Selenocysteine + Reduced acceptor <=> Hydrogen selenide + L-Alanine + Acceptor (R03599, EC 4.4.1.16). Catalysed by selenocysteine lyase: scly (108925971).
* Hydrogen selenide => Selenophosphoric acid. ATP + Hydrogen selenide + H2O <=> AMP + Selenophosphoric acid + Orthophosphate (R03595, EC 2.7.9.3). Catalysed by selenide, water dikinase: sephs3 (108918159), 108921126, sephs1 (108936543).
* O-Phosphoseryl-tRNA(Sec) + Selenophosphoric acid => L-Selenocysteinyl-tRNA(Sec). O-Phosphoseryl-tRNA(Sec) + Selenophosphoric acid + H2O <=> L-Selenocysteinyl-tRNA(Sec) + 2 Orthophosphate (R08224, EC 2.9.1.2). Catalysed by O-phospho-L-seryl-tRNASec:L-selenocysteinyl-tRNA synthase: sepsecs (108938692).
* Selenate => Adenylyl selenate. ATP + Selenate <=> Diphosphate + Adenylyl selenate (R04929, EC 2.7.7.4). Catalysed by 3'-phosphoadenosine 5'-phosphosulfate synthase: papss1 (108924553), papss2b (108939678).
* Se-Methyl-L-selenocysteine => Methaneselenol. Se-Methyl-L-selenocysteine + H2O <=> Pyruvate + Ammonia + Methaneselenol (R09366, EC 4.4.1.1, 4.4.1.13). Catalysed by kynurenine---oxoglutarate transaminase / cysteine-S-conjugate beta-lyase / glutamine---phenylpyruvate transaminase: kyat1 (108927270), kyat1 (108927271); cystathionine gamma-lyase: cth (108919087).
* Se-Methyl-L-selenocysteine => Methylselenopyruvate. Se-Methyl-L-selenocysteine + 4-Methylthio-2-oxobutanoic acid <=> Methylselenopyruvate + L-Methionine (R09373, EC 2.6.1.-). Catalysed by kynurenine---oxoglutarate transaminase / cysteine-S-conjugate beta-lyase / glutamine---phenylpyruvate transaminase: kyat1.
* L-Selenocystathionine => Selenohomocysteine. L-Selenocystathionine + H2O <=> Selenohomocysteine + Ammonia + Pyruvate (R04941, EC 4.4.1.13). Catalysed by kynurenine---oxoglutarate transaminase / cysteine-S-conjugate beta-lyase / glutamine---phenylpyruvate transaminase: kyat1.
* Selenohomocysteine => L-Selenomethionine. Selenohomocysteine + 5-Methyltetrahydropteroyltri-L-glutamate <=> L-Selenomethionine + Tetrahydropteroyltri-L-glutamate (R09365, EC 2.1.1.13). Catalysed by 5-methyltetrahydrofolate--homocysteine methyltransferase: mtr (108939725).
* L-Selenomethionine => Methaneselenol. L-Selenomethionine + H2O <=> Methaneselenol + Ammonia + 2-Oxobutanoate (R04770, EC 4.4.1.1). Catalysed by cystathionine gamma-lyase: cth.
* L-Selenomethionine => Selenomethionyl-tRNA(Met). ATP + L-Selenomethionine + tRNA(Met) <=> AMP + Diphosphate + Selenomethionyl-tRNA(Met) (R04773, EC 6.1.1.10). Catalysed by methionyl-tRNA synthetase: mars2 (108923033), mars1 (108928432).
* L-Seryl-tRNA(Sec) => O-Phosphoseryl-tRNA(Sec). L-Seryl-tRNA(Sec) + ATP <=> O-Phosphoseryl-tRNA(Sec) + ADP (R08223, EC 2.7.1.164). Catalysed by O-phosphoseryl-tRNA(Sec) kinase: pstk (108939710).
